Translation factors in Fundicoccus culcitae DM20194951

Genome GCF_024661895.1 (Bacilli); 10 of 21 orthologous groups present.

- TufA, Translation elongation factor EF-Tu, a GTPase (COG0050): NRE15_RS08040 (WP_313792375.1, 395 aa)
- Pth, Peptidyl-tRNA hydrolase (COG0193; EC 3.1.1.29): NRE15_RS08110 (WP_313792390.1, 186 aa)
- PrfA, Protein chain release factor RF1 (COG0216): NRE15_RS13995 (WP_313793480.1, 359 aa)
- Efp, Translation elongation factor P (EF-P)/translation initiation factor 5A (eIF-5A) (COG0231): NRE15_RS09915 (WP_313792723.1, 187 aa)
- Tsf, Translation elongation factor EF-Ts (COG0264): NRE15_RS03030 (WP_313794144.1, 293 aa)
- InfC, Translation initiation factor IF-3 (COG0290): NRE15_RS00445 (WP_313795017.1, 166 aa)
- FusA, Translation elongation factor EF-G, a GTPase (COG0480): NRE15_RS08045 (WP_313792376.1, 696 aa)
- InfB, Translation initiation factor IF-2, a GTPase (COG0532): NRE15_RS02940 (WP_313794126.1, 748 aa)
- PrfB, Protein chain release factor PrfB (COG1186): NRE15_RS08370 (WP_313792440.1, 370 aa)
- PrfC, Peptide chain release factor RF-3 (COG4108): NRE15_RS00530 (WP_313793692.1, 524 aa)
Not found in this genome: SUI1 (COG0023), InfA (COG0361), SUI2 (COG1093), GCD2 (COG1184), eRF1 (COG1503), GCD7 (COG1601), TIF6 (COG1976), EFB1 (COG2092), SelB (COG3276), TEF1 (COG5256), GCD11 (COG5257)
